MapMan bin: RNA biosynthesis > RNA polymerase II-dependent transcription > transcription initiation > TFIIa basal transcription factor heterodimer > large subunit
Species: Hordeum vulgare
Database: MapMan bin assignment (PLAZA 5.0)
Identifier: 15.3.3.1.1
Parent bin: RNA biosynthesis > RNA polymerase II-dependent transcription > transcription initiation > TFIIa basal transcription factor heterodimer

Genes assigned to this bin (2):
- Horvu_MOREX_1H01G223300
- Horvu_MOREX_5H01G621100
